AGORA2 Streptococcus mitis ATCC 6249: Alanine and aspartate metabolism
Organism: Streptococcus mitis ATCC 6249
8 reactions and 7 genes.

1. L-alanine dehydrogenase (ALAD_L), EC 1.4.1.1
   L-alanine + H2O + NAD+ → H+ + NADH + Ammonium + Pyruvate  (cytosol)
   Genes: 864567.3.999.peg

2. Alanine Racemase (ALAR), EC 5.1.1.1
   L-alanine ⇌ D-alanine  (cytosol)
   Genes: 864567.3.1623.peg
   Rhea 20252; KEGG R00401; MetaNetX MNXR95693

3. D-alanine--D-alanine ligase (EC 6.3.2.4) (ALAALA)
   2 D-alanine + ATP → ADP + D-Alanyl-D-alanine + H+ + phosphate  (cytosol)
   MetaNetX MNXR614

4. Argininosuccinate Lyase (ARGSL), EC 4.3.2.1
   N(omega)-(L-Arginino)succinate ⇌ L-arginine + Fumarate  (cytosol)
   Genes: 864567.3.43_25.peg
   Rhea 24023; KEGG R01086; MetaNetX MNXR95948

5. N-Acetyl-L-Aspartate Amidohydrolase (NACASPAH), EC 3.5.1.15
   N-acetyl-L-aspartate(2-) + H2O → Acetate + L-aspartate  (cytosol)
   Genes: HMPREF8571_RS05235
   MetaNetX MNXR101806

6. asparagine synthetase (ASNS2), EC 6.3.1.1
   L-aspartate + ATP + Ammonium → AMP + L-asparagine + H+ + Diphosphate  (cytosol)
   Genes: 864567.3.196.peg
   MetaNetX MNXR81756

7. L-Asparagine Amidohydrolase / Cyanoamino Acid Metabolism / Nitrogen Metabolism Ec:3.5.1.1 Ec:3.5.1.38 (r0127)
   L-asparagine + H2O → L-aspartate + Ammonium  (cytosol)
   Genes: 864567.3.222_15.peg
   MetaNetX MNXR81754

8. Aspartate Transaminase (ASPTA), EC 2.6.1.1
   2-Oxoglutarate + L-aspartate ⇌ L-glutamate + Oxaloacetate  (cytosol)
   Genes: 864567.3.1542.peg
   Rhea 21827; KEGG R00355; MetaNetX MNXR96079